Tetrahydrofolate biosynthesis in Mesobacillus subterraneus

Class: Cofactor biosynthesis. Proteins placed by automatic annotation (unreviewed entries).

Sub-pathway: 2-amino-4-hydroxy-6-hydroxymethyl-7,8-dihydropteridine diphosphate from 7,8-dihydroneopterin triphosphate
Step 3 of 4: dihydroneopterin aldolase (EC 4.1.2.25). Genes: UB32_05690 (A0A0D6ZBP1)
  7,8-dihydroneopterin = 6-hydroxymethyl-7,8-dihydropterin + glycolaldehyde [RHEA:10540]
Step 4 of 4: 2-amino-4-hydroxy-6-hydroxymethyldihydropteridine diphosphokinase (EC 2.7.6.3). Genes: UB32_05695 (A0A0D6ZEB8)
  6-hydroxymethyl-7,8-dihydropterin + ATP = (7,8-dihydropterin-6-yl)methyl diphosphate + AMP + H(+) [RHEA:11412]

Sub-pathway: 7,8-dihydrofolate from 2-amino-4-hydroxy-6-hydroxymethyl-7,8-dihydropteridine diphosphate and 4-aminobenzoate
Step 1 of 2: dihydropteroate synthase (EC 2.5.1.15). Genes: UB32_05685 (A0A0D6ZD03)
  (7,8-dihydropterin-6-yl)methyl diphosphate + 4-aminobenzoate = 7,8-dihydropteroate + diphosphate [RHEA:19949]

Sub-pathway: 5,6,7,8-tetrahydrofolate from 7,8-dihydrofolate
Step 1 of 1: dihydrofolate reductase (EC 1.5.1.3). Genes: UB32_09655 (A0A0D6Z9S4)
  (6S)-5,6,7,8-tetrahydrofolate + NADP(+) = 7,8-dihydrofolate + NADPH + H(+) [RHEA:15009]
